Selenocysteinyl-tRNA(Sec) biosynthesis in Dickeya parazeae Ech586

Class: Aminoacyl-tRNA biosynthesis. Proteins placed by automatic annotation (unreviewed entries).

Sub-pathway: L-seryl-tRNA(Sec) from L-serine and tRNA(Sec)
Step 1 of 1: serine--tRNA ligase (EC 6.1.1.11). Genes: serS (Dd586_2295, D2C1K2)
  tRNA(Sec) + L-serine + ATP = L-seryl-tRNA(Sec) + AMP + diphosphate + H(+) [RHEA:42580]
  tRNA(Ser) + L-serine + ATP = L-seryl-tRNA(Ser) + AMP + diphosphate + H(+) [RHEA:12292]
